Organism: Oryza meyeriana var. granulata. Proteins placed by automatic annotation (unreviewed entries).

Sub-pathway: myo-inositol from D-glucose 6-phosphate
Step 1 of 2: inositol-3-phosphate synthase (EC 5.5.1.4). Genes: E2562_007958 (A0A6G1DFG1), E2562_003209 (A0A6G1EUU9)
  D-glucose 6-phosphate = 1D-myo-inositol 3-phosphate [RHEA:10716]
Step 2 of 2: inositol-phosphate phosphatase (EC 3.1.3.25). Genes: E2562_017941 (A0A6G1CSI4), E2562_037401 (A0A6G1EDG6)
  a myo-inositol phosphate + H2O = myo-inositol + phosphate [RHEA:24056]

Pathway: myo-inositol biosynthesis (polyol metabolism) in Oryza meyeriana var. granulata.
